One subsystem of Chlorella Ohadii GEM (fayazsoleymani/c_ohadii_GEM), a genome-scale metabolic model of Chlorella ohadii: 21 reactions and 33 genes.

1. glutaminyl-tRNA synthetase;glutaminemdashtRNA ligase, EC 6.1.1.18
   GLN-tRNAs + ATP + L-glutamine → AMP + Charged-GLN-tRNAs + diphosphate  (cytoplasm)
   Genes: KAI7843367.1 and KAI7845298.1

2. alaninemdashtRNA ligase, EC 6.1.1.7
   ALA-tRNAs + L-alanine + ATP → AMP + Charged-ALA-tRNAs + diphosphate  (cytoplasm)
   Genes: KAI7846193.1

3. leucinemdashtRNA ligase, EC 6.1.1.4
   ATP + LEU-tRNAs + L-leucine → Charged-LEU-tRNAs + AMP + diphosphate  (mitochondrion)
   Genes: KAI7845340.1

4. aspartyl-tRNAAsp synthetase;aspartatemdashtRNA ligase;aspartyl-tRNA synthetase, EC 6.1.1.23, 6.1.1.12
   ASP-tRNAs + L-aspartate + ATP → AMP + Charged-ASP-tRNAs + diphosphate  (cytoplasm)
   Genes: KAI7835816.1 and KAI7837224.1

5. methioninemdashtRNA ligase, EC 6.1.1.10
   Elongation-tRNAMet + ATP + L-methionine → AMP + Charged-MET-tRNAs + diphosphate  (cytoplasm)
   Genes: KAI7842590.1 and KAI7845382.1 and KAI7845383.1

6. seryl-tRNAser synthetase;L-serine:tRNASer ligase (AMP-forming), EC 6.1.1.11
   SER-tRNAs + L-serine + ATP → AMP + Charged-SER-tRNAs + diphosphate  (cytoplasm)
   Genes: KAI7836726.1 and KAI7841623.1

7. glutamyl-tRNAGlu synthetase;glutamatemdashtRNA ligase, EC 6.1.1.17
   ATP + GLT-tRNAs + L-glutamate → Charged-GLT-tRNAs + AMP + diphosphate  (mitochondrion)
   Genes: KAI7838189.1

8. cysteinemdashtRNA ligase, EC 6.1.1.16
   CYS-tRNAs + L-cysteine + ATP → AMP + Charged-CYS-tRNAs + diphosphate  (cytoplasm)
   Genes: KAI7841268.1

9. tyrosinemdashtRNA ligase, EC 6.1.1.1
   ATP + TYR-tRNAs + L-tyrosine → Charged-TYR-tRNAs + AMP + diphosphate  (mitochondrion)
   Genes: KAI7837924.1 or KAI7837925.1

10. tryptophanmdashtRNA ligase, EC 6.1.1.2
   ATP + TRP-tRNAs + L-tryptophan → Charged-TRP-tRNAs + AMP + diphosphate  (mitochondrion)
   Genes: KAI7839020.1

11. threoninemdashtRNA ligase, EC 6.1.1.3
   THR-tRNAs + L-threonine + ATP → AMP + Charged-THR-tRNAs + diphosphate  (cytoplasm)
   Genes: KAI7835328.1 or KAI7840998.1

12. asparaginyl-tRNA synthetase;asparaginemdashtRNA ligase, EC 6.1.1.22
   ASN-tRNAs + ATP + L-asparagine → AMP + Charged-ASN-tRNAs + diphosphate  (cytoplasm)
   Genes: KAI7843684.1

13. argininemdashtRNA ligase, EC 6.1.1.19
   ARG-tRNAs + L-arginine + ATP → AMP + Charged-ARG-tRNAs + diphosphate  (cytoplasm)
   Genes: KAI7841040.1

14. glycinemdashtRNA ligase, EC 6.1.1.14
   ATP + GLY-tRNAs + glycine → Charged-GLY-tRNAs + AMP + diphosphate  (mitochondrion)
   Genes: KAI7841742.1

15. lysinemdashtRNA ligase, EC 6.1.1.6
   LYS-tRNAs + L-lysine + ATP → AMP + Charged-LYS-tRNAs + diphosphate  (cytoplasm)
   Genes: KAI7835655.1 and KAI7836054.1

16. methioninemdashtRNA ligase, EC 6.1.1.10
   Initiation-tRNAmet + ATP + L-methionine → AMP + diphosphate + L-methionyl-tRNAfmet  (cytoplasm)
   Genes: KAI7842590.1 and KAI7845382.1 and KAI7845383.1

17. isoleucinemdashtRNA ligase, EC 6.1.1.5
   ATP + ILE-tRNAs + L-isoleucine → Charged-ILE-tRNAs + AMP + diphosphate  (mitochondrion)
   Genes: KAI7846319.1

18. histidinemdashtRNA ligase, EC 6.1.1.21
   HIS-tRNAs + L-histidine + ATP → AMP + Charged-HIS-tRNAs + diphosphate  (cytoplasm)
   Genes: KAI7841786.1 or KAI7844654.1

19. valinemdashtRNA ligase_cytoplasm, EC 6.1.1.9
   ATP + VAL-tRNAs + L-valine → AMP + diphosphate + Charged-VAL-tRNAs  (cytoplasm)
   Genes: KAI7841218.1 and KAI7841219.1 and KAI7844090.1

20. phenylalaninemdashtRNA ligase_mitochondrion, EC 6.1.1.20
   ATP + L-phenylalanine + PHE-tRNAs → AMP + diphosphate + Charged-PHE-tRNAs  (mitochondrion)
   Genes: KAI7835962.1 and KAI7838314.1

21. prolinemdashtRNA ligase_mitochondrion, EC 6.1.1.15
   ATP + L-proline + PRO-tRNAs → AMP + diphosphate + Charged-PRO-tRNAs  (mitochondrion)
   Genes: KAI7835554.1 and KAI7837371.1 and KAI7845298.1

Subsystem: tRNA charging